Pathway: Carbon fixation pathways in prokaryotes - Marinitoga sp. 1137
KEGG pathway marn00720
Organism: Marinitoga sp. 1137 (Prokaryotes > Bacteria > Thermotogota > Marinitoga)
The steps and any description are KEGG's general ones. This genome's genes are matched to them by orthology.
Only part of this genome's gene assignments is listed here.
Class: Metabolism > Energy metabolism

Phosphate acetyltransferase-acetate kinase pathway, acetyl-CoA => acetate (module M00579, complete in this genome)
Step 1: Acetyl-CoA <=> Acetyl phosphate. Acetyl-CoA + Orthophosphate <=> CoA + Acetyl phosphate (R00230, EC 2.3.1.8). Catalysed by putative phosphotransacetylase: LN42_02100.
Step 2: Acetyl phosphate <=> Acetate. ATP + Acetate <=> ADP + Acetyl phosphate (R00315, EC 2.7.2.1). Catalysed by acetate kinase: LN42_07215.

Further reactions
* (S)-Methylmalonyl-CoA => (R)-Methylmalonyl-CoA. (R)-Methylmalonyl-CoA <=> (S)-Methylmalonyl-CoA (R02765, EC 5.1.99.1). Catalysed by methylmalonyl-CoA/ethylmalonyl-CoA epimerase: LN42_09865.
* (R)-Methylmalonyl-CoA <=> Succinyl-CoA (R00833, EC 5.4.99.2). Catalysed by methylmalonyl-CoA mutase, N-terminal domain: LN42_09850; methylmalonyl-CoA mutase, C-terminal domain: LN42_09855.
* Acetoacetyl-CoA => Acetyl-CoA. 2 Acetyl-CoA <=> CoA + Acetoacetyl-CoA (R00238, EC 2.3.1.9). Catalysed by acetyl-CoA C-acetyltransferase: LN42_02800.
* Acetyl-CoA => Pyruvate. 2 Reduced ferredoxin + Acetyl-CoA + CO2 + 2 H+ <=> 2 Oxidized ferredoxin + Pyruvate + CoA (R01196, EC 1.2.7.1, 1.2.7.11). Catalysed by pyruvate ferredoxin oxidoreductase alpha subunit: porA (LN42_08340); pyruvate ferredoxin oxidoreductase beta subunit: LN42_08345; pyruvate ferredoxin oxidoreductase delta subunit: LN42_08335; pyruvate ferredoxin oxidoreductase gamma subunit: LN42_08330; 2-oxoglutarate/2-oxoacid ferredoxin oxidoreductase subunit alpha: LN42_01015, LN42_09045; 2-oxoglutarate/2-oxoacid ferredoxin oxidoreductase subunit beta: LN42_01020, LN42_08395.
* Pyruvate => Phosphoenolpyruvate. ATP + Pyruvate + Orthophosphate <=> AMP + Phosphoenolpyruvate + Diphosphate (R00206, EC 2.7.9.1). Catalysed by pyruvate, orthophosphate dikinase: LN42_04670.
* Succinate => Succinyl-CoA. ATP + Succinate + CoA <=> ADP + Orthophosphate + Succinyl-CoA (R00405, EC 6.2.1.5). Catalysed by succinyl-CoA synthetase alpha subunit: LN42_05850; succinyl-CoA synthetase beta subunit: LN42_05845.
* Succinyl-CoA => 2-Oxoglutarate. 2 Reduced ferredoxin + Succinyl-CoA + CO2 + 2 H+ <=> 2 Oxidized ferredoxin + 2-Oxoglutarate + CoA (R01197, EC 1.2.7.11, 1.2.7.3). Catalysed by 2-oxoglutarate/2-oxoacid ferredoxin oxidoreductase subunit alpha: LN42_01015, LN42_09045; 2-oxoglutarate/2-oxoacid ferredoxin oxidoreductase subunit beta: LN42_01020, LN42_08395; 2-oxoglutarate ferredoxin oxidoreductase subunit delta: LN42_01010, LN42_09040; 2-oxoglutarate ferredoxin oxidoreductase subunit gamma: LN42_01025, LN42_08390.
* 2-Oxoglutarate => Isocitrate. Isocitrate + NADP+ <=> 2-Oxoglutarate + CO2 + NADPH + H+ (R00267, EC 1.1.1.42). Catalysed by isocitrate dehydrogenase: LN42_10440.
* Formate + Tetrahydrofolate => 10-Formyltetrahydrofolate. Tetrahydrofolate + Formate + ATP <=> ADP + Orthophosphate + 10-Formyltetrahydrofolate (R00943, EC 6.3.4.3). Catalysed by formate--tetrahydrofolate ligase: LN42_10685.
* 10-Formyltetrahydrofolate => 5,10-Methenyltetrahydrofolate. 5,10-Methenyltetrahydrofolate + H2O <=> 10-Formyltetrahydrofolate + H+ (R01655, EC 3.5.4.9). Catalysed by methylenetetrahydrofolate dehydrogenase (NADP+) / methenyltetrahydrofolate cyclohydrolase: LN42_05985, LN42_10680.
* 5,10-Methenyltetrahydrofolate => 5,10-Methylenetetrahydrofolate. 5,10-Methylenetetrahydrofolate + NADP+ <=> 5,10-Methenyltetrahydrofolate + NADPH (R01220, EC 1.5.1.5). Catalysed by methylenetetrahydrofolate dehydrogenase (NADP+) / methenyltetrahydrofolate cyclohydrolase: LN42_05985, LN42_10680.

Modules complete in this genome
* Phosphate acetyltransferase-acetate kinase pathway, acetyl-CoA => acetate (M00579)
